# Oxidative phosphorylation - Erysipelothrix larvae
KEGG pathway erl00190
Organism: Erysipelothrix larvae (Prokaryotes > Bacteria > other Bacillota > Erysipelothrix)
Projected from a reference pathway through KEGG orthologs, so not all of it need apply to this organism.
Class: Metabolism > Energy metabolism

Genes:
  AOC36_02730: pyridine nucleotide-disulfide oxidoreductase [K03885; EC 1.6.5.9]
  AOC36_06950: ATP synthase subunit alpha [K02111; EC 7.1.2.2, 7.2.2.1]
  AOC36_06940: ATP synthase subunit beta [K02112; EC 7.1.2.2, 7.2.2.1]
  AOC36_06945: hypothetical protein [K02115]
  AOC36_06935: hypothetical protein [K02114]
  AOC36_06970: ATP synthase F0 subunit A [K02108]
  AOC36_06960: hypothetical protein [K02109]
  AOC36_06965: ATP synthase subunit C [K02110]
  AOC36_09910: ATP synthase subunit A [K02117; EC 7.1.2.2, 7.2.2.1]
  AOC36_11560: ATP synthase subunit A [K02117; EC 7.1.2.2, 7.2.2.1]
  AOC36_09905: ATP synthase subunit B [K02118]
  AOC36_11555: ATP synthase subunit B [K02118]
  AOC36_11585: hypothetical protein [K02119]
  AOC36_09900: hypothetical protein [K02120]
  AOC36_11550: ATPase [K02120]
  AOC36_09935: hypothetical protein [K02123]
  AOC36_11580: hypothetical protein [K02123]
  AOC36_09930: ATP synthase subunit K [K02124]
  AOC36_11575: ATPase V [K02124]
  AOC36_03980: inorganic pyrophosphatase [K15986; EC 3.6.1.1]
